Organism: Hymenobacter edaphi. Proteins placed by automatic annotation (unreviewed entries).

Sub-pathway: N(2)-acetyl-L-ornithine from L-glutamate
Step 2 of 4: acetylglutamate kinase (EC 2.7.2.8). Genes: argB (DLM85_05820, A0A328BYZ2)
  N-acetyl-L-glutamate + ATP = N-acetyl-L-glutamyl 5-phosphate + ADP [RHEA:14629]
Step 3 of 4: N-acetyl-gamma-glutamyl-phosphate reductase (EC 1.2.1.38). Genes: argC (DLM85_05805, A0A328BWC9)
  N-acetyl-L-glutamate 5-semialdehyde + phosphate + NADP(+) = N-acetyl-L-glutamyl 5-phosphate + NADPH + H(+) [RHEA:21588]

Sub-pathway: carbamoyl phosphate from bicarbonate
Step 1 of 1: carbamoyl-phosphate synthase (glutamine-hydrolyzing) (EC 6.3.5.5). Genes: carA (DLM85_05795, A0A328BWW7)
  hydrogencarbonate + L-glutamine + 2 ATP + H2O = carbamoyl phosphate + L-glutamate + 2 ADP + phosphate + 2 H(+) [RHEA:18633]
  L-glutamine + H2O = L-glutamate + NH4(+) [RHEA:15889]

Sub-pathway: L-arginine from L-ornithine and carbamoyl phosphate
Step 3 of 3: argininosuccinate lyase (EC 4.3.2.1). Genes: argH (DLM85_05835, A0A328BV05)
  2-(N(omega)-L-arginino)succinate = fumarate + L-arginine [RHEA:24020]

Not placed at a step:
Member: N-succinylornithine carbamoyltransferase (EC 2.1.3.11). Genes: argF' (DLM85_05770, A0A328BUP0)
  N(2)-succinyl-L-ornithine + carbamoyl phosphate = N(2)-succinyl-L-citrulline + phosphate + H(+) [RHEA:25884]
Other members. Genes: argG (DLM85_05810, A0A328BTA1)

Pathway: L-arginine biosynthesis (amino-acid biosynthesis) in Hymenobacter edaphi.
